Bacterial chemotaxis - Dolichospermum compactum
KEGG pathway dcm02030
Organism: Dolichospermum compactum (Prokaryotes > Bacteria > Cyanobacteriota > Dolichospermum)
The steps and any description are KEGG's general ones. This genome's genes are matched to them by orthology.
Only part of this genome's gene assignments is listed here.
Class: Cellular Processes > Cell motility

Chemotaxis is the process by which cells sense chemical gradients in their environment and then move towards more favorable conditions. In chemotaxis, events at the receptors control autophosphorylation of the CheA histidine kinase, and the phosphohistidine is the substrate for the response regulator CheY, which catalyzes the transfer of the phosphoryl group to a conserved aspartate. The resulting CheY-P can interact with the switch mechanism in the motor. This interaction causes a change in behavior, such as in direction or speed of rotation of flagella.

Genes:
* NIES806_26390: MCP methyltransferase [K00575; EC 2.1.1.80]
* NIES806_26380: CheB methylesterase [K03412; EC 3.1.1.61, 3.5.1.44]
* NIES806_08320: signal transduction histidine kinase with CheB and CheR activity [K13924; EC 2.1.1.80, 3.1.1.61]
* NIES806_38350: two-component sensor histidine kinase [K13924; EC 2.1.1.80, 3.1.1.61]
